Organism: Rattus norvegicus (translated from human by orthology)
Evidence: text mining, prediction, high-throughput screens or automatic expansion of pathway diagrams; not curated as such by hand

Text-mined or predicted regulation:
1. Transcription factors without a cited paper, each regulates transcription of [this gene product]: A0A8I5ZMQ8, Foxa1 [PAZAR, DoRothEA confidence D]

Target: ENSRNOG00000065459
Identifier: A0A8I6ABN8